# Peroxisome - Aurantimonas sp. HBX-1
KEGG pathway aub04146
Organism: Aurantimonas sp. HBX-1 (Prokaryotes > Bacteria > Alphaproteobacteria > Aurantimonas)
The steps and any description are KEGG's general ones. This genome's genes are matched to them by orthology.
Only part of this genome's gene assignments is listed here.
Class: Cellular Processes > Transport and catabolism

Genes:
- LXB15_07770: NADP-dependent isocitrate dehydrogenase [K00031; EC 1.1.1.42]
- LXB15_11820: aminotransferase class V-fold PLP-dependent enzyme [K00830; EC 2.6.1.44, 2.6.1.45, 2.6.1.51]
- LXB15_20170: aminotransferase class V-fold PLP-dependent enzyme [K00830; EC 2.6.1.44, 2.6.1.45, 2.6.1.51]
- LXB15_13540: hydroxymethylglutaryl-CoA lyase [K01640; EC 4.1.3.4]
- LXB15_15400: hydroxymethylglutaryl-CoA lyase [K01640; EC 4.1.3.4]
- LXB15_02095: long-chain-fatty-acid--CoA ligase [K01897; EC 6.2.1.3]
- nudC (LXB15_17120): NAD+ diphosphatase [K03426; EC 3.6.1.22]
- LXB15_12240: catalase family peroxidase [K03781; EC 1.11.1.6]
- LXB15_19510: catalase [K03781; EC 1.11.1.6]
- LXB15_03955: superoxide dismutase [K04564; EC 1.15.1.1]
